UDP-alpha-D-glucuronate biosynthesis in Streptomyces tsukubensis NRRL18488

Class: Nucleotide-sugar biosynthesis. Proteins placed by automatic annotation (unreviewed entries).

Sub-pathway: UDP-alpha-D-glucuronate from UDP-alpha-D-glucose
Step 1 of 1: UDP-glucose 6-dehydrogenase (EC 1.1.1.22). Genes: STSU_022630 (I2MZ87)
  UDP-alpha-D-glucose + 2 NAD(+) + H2O = UDP-alpha-D-glucuronate + 2 NADH + 3 H(+) [RHEA:23596]
